K4ASL9
Organism: Solanum lycopersicum

Ligands in cell-cell communication lists:
1. SlMMP1: listed by PlantPhoneDB; from orthologs
2. SlMMP2: listed by PlantPhoneDB; from orthologs